# RNA processing > pre-mRNA splicing > U2-type-intron-specific major spliceosome > U5 small nuclear ribonucleoprotein particle (snRNP) > protein factor (SNU114/U5-116kDa)

Organism: Spirodela polyrhiza
Source: MapMan bin assignment (PLAZA 5.0)

Genes assigned to this bin (1):
- Spipo12G0020200

Identifier: 16.2.1.4.2
Parent bin: RNA processing > pre-mRNA splicing > U2-type-intron-specific major spliceosome > U5 small nuclear ribonucleoprotein particle (snRNP)
